Fatty acid biosynthesis in Amycolatopsis pithecellobii

Class: Lipid metabolism. Proteins placed by automatic annotation (unreviewed entries).

Member: beta-ketoacyl-[acyl-carrier-protein] synthase III (EC 2.3.1.180). Genes: fabH (GKO32_02470, A0A6N7YIU9)
  malonyl-[ACP] + acetyl-CoA + H(+) = 3-oxobutanoyl-[ACP] + CO2 + CoA [RHEA:12080]
Member: beta-ketoacyl-[acyl-carrier-protein] synthase III (EC 2.3.1.180); branched-chain beta-ketoacyl-[acyl-carrier-protein] synthase (EC 2.3.1.300). Genes: fabH (GKO32_33250, A0A6N7ZAP4)
  malonyl-[ACP] + acetyl-CoA + H(+) = 3-oxobutanoyl-[ACP] + CO2 + CoA [RHEA:12080]
  2-methylpropanoyl-CoA + malonyl-[ACP] + H(+) = 4-methyl-3-oxopentanoyl-[ACP] + CO2 + CoA [RHEA:42268]
  3-methylbutanoyl-CoA + malonyl-[ACP] + H(+) = 5-methyl-3-oxohexanoyl-[ACP] + CO2 + CoA [RHEA:42272]
  (2S)-2-methylbutanoyl-CoA + malonyl-[ACP] + H(+) = (4S)-4-methyl-3-oxohexanoyl-[ACP] + CO2 + CoA [RHEA:42276]
Other members. Genes: acpP (GKO32_02465, A0A6N7Z0A1), GKO32_10520 (A0A6N7Z360), GKO32_30210 (A0A6N7Z8V5)
